Benzoate degradation - Micromonospora tulbaghiae
KEGG pathway mtua00362
Organism: Micromonospora tulbaghiae (Prokaryotes > Bacteria > Actinomycetota > Micromonospora)
The steps and any description are KEGG's general ones. This genome's genes are matched to them by orthology.
Class: Metabolism > Xenobiotics biodegradation and metabolism

Reactions
  2-Oxo-2,3-dihydrofuran-5-acetate => 3-Oxoadipate. 2-Oxo-2,3-dihydrofuran-5-acetate + H2O <=> 3-Oxoadipate (R02991, EC 3.1.1.24). Catalysed by 3-oxoadipate enol-lactonase: CSH63_28835.
  2-Hydroxy-2,4-pentadienoate => 4-Hydroxy-2-oxopentanoate. 2-Hydroxy-2,4-pentadienoate + H2O <=> 4-Hydroxy-2-oxopentanoate (R02601, EC 4.2.1.80). Catalysed by 2-keto-4-pentenoate hydratase: CSH63_33390.
  4-Hydroxy-2-oxopentanoate => Acetaldehyde + Pyruvate. Acetaldehyde + Pyruvate <=> 4-Hydroxy-2-oxopentanoate (R00750, EC 4.1.3.39). Catalysed by 4-hydroxy 2-oxovalerate aldolase: dmpG (CSH63_33400).
  Acetaldehyde <=> Acetyl-CoA. Acetaldehyde + CoA + NAD+ <=> Acetyl-CoA + NADH + H+ (R00228, EC 1.2.1.10). Catalysed by acetaldehyde dehydrogenase: CSH63_33395.
  2-Hydroxymuconate semialdehyde => 2-Hydroxymuconate. 2-Hydroxymuconate semialdehyde + NAD+ + H2O <=> 2-Hydroxymuconate + NADH + H+ (R02762, EC 1.2.1.85). Catalysed by aminomuconate-semialdehyde/2-hydroxymuconate-6-semialdehyde dehydrogenase: CSH63_33385.
  gamma-Oxalocrotonate => 2-Hydroxy-2,4-pentadienoate. gamma-Oxalocrotonate <=> 2-Hydroxy-2,4-pentadienoate + CO2 (R02602, EC 4.1.1.77). Catalysed by 2-oxo-3-hexenedioate decarboxylase: CSH63_33405.
  3-Oxoadipyl-CoA => Succinyl-CoA + Acetyl-CoA. Succinyl-CoA + Acetyl-CoA <=> CoA + 3-Oxoadipyl-CoA (R00829, EC 2.3.1.16, 2.3.1.174). Catalysed by acetyl-CoA acyltransferase: CSH63_16170, CSH63_26800; 3-oxoadipyl-CoA thiolase: pcaF (CSH63_17030).
  Parapyruvate => Pyruvate. Parapyruvate <=> 2 Pyruvate (R00008, EC 4.1.3.17). Catalysed by 4-hydroxy-4-methyl-2-oxoglutarate aldolase: CSH63_08505.
  3-Hydroxypimeloyl-CoA => 3-Oxopimeloyl-CoA. 3-Hydroxypimeloyl-CoA + NAD+ <=> 3-Oxopimeloyl-CoA + NADH + H+ (R05305, EC 1.1.1.35). Catalysed by 3-hydroxyacyl-CoA dehydrogenase / enoyl-CoA hydratase / 3-hydroxybutyryl-CoA epimerase: CSH63_14070.
  3-Oxopimeloyl-CoA => Glutaryl-CoA. 3-Oxopimeloyl-CoA + CoA <=> Glutaryl-CoA + Acetyl-CoA (R05586, EC 2.3.1.16). Catalysed by acetyl-CoA acyltransferase: CSH63_16170, CSH63_26800.
  Glutaryl-CoA => Crotonoyl-CoA. Glutaryl-CoA + Electron-transferring flavoprotein <=> Crotonoyl-CoA + Reduced electron-transferring flavoprotein + CO2 (R02488, EC 1.3.8.6). Catalysed by glutaryl-CoA dehydrogenase: CSH63_22620.
  Crotonoyl-CoA => (S)-3-Hydroxybutanoyl-CoA. (S)-3-Hydroxybutanoyl-CoA <=> Crotonoyl-CoA + H2O (R03026, EC 4.2.1.17). Catalysed by enoyl-CoA hydratase: CSH63_18280; 3-hydroxyacyl-CoA dehydrogenase / enoyl-CoA hydratase / 3-hydroxybutyryl-CoA epimerase: CSH63_14070.
  (S)-3-Hydroxybutanoyl-CoA => Acetoacetyl-CoA. (S)-3-Hydroxybutanoyl-CoA + NADP+ <=> Acetoacetyl-CoA + NADPH + H+ (R01976, EC 1.1.1.157). Catalysed by 3-hydroxybutyryl-CoA dehydrogenase: CSH63_24560, CSH63_32050, CSH63_32130.
  Acetoacetyl-CoA => Acetyl-CoA. 2 Acetyl-CoA <=> CoA + Acetoacetyl-CoA (R00238, EC 2.3.1.16, 2.3.1.9). Catalysed by acetyl-CoA C-acetyltransferase: CSH63_14075, CSH63_19925, CSH63_24680, CSH63_32395; acetyl-CoA acyltransferase: CSH63_16170, CSH63_26800.
  4-Carboxy-4-hydroxy-2-oxoadipate <=> Oxaloacetate + Pyruvate (R00350, EC 4.1.3.17). Catalysed by 4-hydroxy-4-methyl-2-oxoglutarate aldolase: CSH63_08505.
